Selenocysteinyl-tRNA(Sec) biosynthesis in Dulcicalothrix desertica PCC 7102

Class: Aminoacyl-tRNA biosynthesis. Proteins placed by automatic annotation (unreviewed entries).

Sub-pathway: L-seryl-tRNA(Sec) from L-serine and tRNA(Sec)
Step 1 of 1: serine--tRNA ligase (EC 6.1.1.11). Genes: serS (DSM106972_054860, A0A433VAT4)
  tRNA(Sec) + L-serine + ATP = L-seryl-tRNA(Sec) + AMP + diphosphate + H(+) [RHEA:42580]
  tRNA(Ser) + L-serine + ATP = L-seryl-tRNA(Ser) + AMP + diphosphate + H(+) [RHEA:12292]
